A KEGG organism pathway
Organism: Spongiibacter taiwanensis (Prokaryotes > Bacteria > other Gammaproteobacteria > Spongiibacter)
Genes are placed on KEGG's reference pathway by orthology. The organism may not use every step.
Only part of this genome's gene assignments is listed here.

Reaction sequence 1:
1. Pimeloyl-[acyl-carrier protein] => 8-Amino-7-oxononanoate. Pimeloyl-[acyl-carrier protein] + L-Alanine <=> 8-Amino-7-oxononanoate + Acyl-carrier protein + CO2 (R10124, EC 2.3.1.47). Catalysed by 8-amino-7-oxononanoate synthase: bioF (NCG89_13345).
2. New starting compound: Pimeloyl-CoA => 8-Amino-7-oxononanoate. Pimeloyl-CoA + L-Alanine <=> 8-Amino-7-oxononanoate + CoA + CO2 (R03210, EC 2.3.1.47). Catalysed by 8-amino-7-oxononanoate synthase: bioF.
3. 8-Amino-7-oxononanoate => 7,8-Diaminononanoate. S-Adenosyl-L-methionine + 8-Amino-7-oxononanoate <=> S-Adenosyl-4-methylthio-2-oxobutanoate + 7,8-Diaminononanoate (R03231, EC 2.6.1.62). Catalysed by adenosylmethionine---8-amino-7-oxononanoate aminotransferase: bioA (NCG89_16605).
4. 7,8-Diaminononanoate => Dethiobiotin. ATP + 7,8-Diaminononanoate + CO2 <=> ADP + Orthophosphate + Dethiobiotin (R03182, EC 6.3.3.3). Catalysed by dethiobiotin synthetase: bioD (NCG89_13355).
5. Dethiobiotin => Biotin. Dethiobiotin + Sulfur donor + 2 S-Adenosyl-L-methionine + 2 e- + 2 H+ <=> Biotin + 2 L-Methionine + 2 5'-Deoxyadenosine (R01078, EC 2.8.1.6). Catalysed by biotin synthase: bioB (NCG89_13340).

Reaction sequence 2 (genes listed for only part of it):
1. Malonyl-[acyl-carrier protein] => Malonyl-[acp] methyl ester. Reaction R09543.
2. Malonyl-[acp] methyl ester => 3-Ketoglutaryl-[acp] methyl ester. Malonyl-[acp] methyl ester + Malonyl-[acyl-carrier protein] <=> 3-Ketoglutaryl-[acp] methyl ester + CO2 + Acyl-carrier protein (R10115, EC 2.3.1.179, 2.3.1.41). Catalysed by 3-oxoacyl-[acyl-carrier-protein] synthase I: fabB (NCG89_07415); 3-oxoacyl-[acyl-carrier-protein] synthase II: fabF (NCG89_01015).
3. 3-Ketoglutaryl-[acp] methyl ester => 3-Hydroxyglutaryl-[acp] methyl ester. 3-Ketoglutaryl-[acp] methyl ester + NADPH + H+ <=> 3-Hydroxyglutaryl-[acp] methyl ester + NADP+ (R10116, EC 1.1.1.100). Catalysed by 3-oxoacyl-[acyl-carrier protein] reductase: fabG (NCG89_01005), NCG89_03370, NCG89_15125, NCG89_16635.
4. 3-Hydroxyglutaryl-[acp] methyl ester => Enoylglutaryl-[acp] methyl ester. 3-Hydroxyglutaryl-[acp] methyl ester <=> Enoylglutaryl-[acp] methyl ester + H2O (R10117, EC 4.2.1.59). Catalysed by 3-hydroxyacyl-[acyl-carrier-protein] dehydratase: fabZ (NCG89_15790).
5. Enoylglutaryl-[acp] methyl ester => Glutaryl-[acp] methyl ester. Reaction R10118.
6. Glutaryl-[acp] methyl ester => 3-Ketopimeloyl-[acp] methyl ester. Glutaryl-[acp] methyl ester + Malonyl-[acyl-carrier protein] <=> 3-Ketopimeloyl-[acp] methyl ester + CO2 + Acyl-carrier protein (R10119, EC 2.3.1.179, 2.3.1.41). Catalysed by 3-oxoacyl-[acyl-carrier-protein] synthase I: fabB; 3-oxoacyl-[acyl-carrier-protein] synthase II: fabF.
7. 3-Ketopimeloyl-[acp] methyl ester => 3-Hydroxypimeloyl-[acp] methyl ester. 3-Ketopimeloyl-[acp] methyl ester + NADPH + H+ <=> 3-Hydroxypimeloyl-[acp] methyl ester + NADP+ (R10120, EC 1.1.1.100). Catalysed by 3-oxoacyl-[acyl-carrier protein] reductase: fabG, NCG89_03370, NCG89_15125, NCG89_16635.
8. 3-Hydroxypimeloyl-[acp] methyl ester => Enoylpimeloyl-[acp] methyl ester. 3-Hydroxypimeloyl-[acp] methyl ester <=> Enoylpimeloyl-[acp] methyl ester + H2O (R10121, EC 4.2.1.59). Catalysed by 3-hydroxyacyl-[acyl-carrier-protein] dehydratase: fabZ.
9. Enoylpimeloyl-[acp] methyl ester => Pimeloyl-[acyl-carrier protein] methyl ester. Reaction R10122.
10. Pimeloyl-[acyl-carrier protein] methyl ester => Pimeloyl-[acyl-carrier protein]. Reaction R09725.

Further reactions:
  8-Amino-7-(carboxyamino)nonanoate => Dethiobiotin. 8-Amino-7-(carboxyamino)nonanoate + ATP <=> Dethiobiotin + ADP + Orthophosphate (R12934, EC 6.3.3.3). Catalysed by dethiobiotin synthetase: bioD.
  Biotin => Biotinyl-5'-AMP. ATP + Biotin <=> Diphosphate + Biotinyl-5'-AMP (R01074, EC 6.3.4.15). Catalysed by BirA family transcriptional regulator, biotin operon repressor / biotin---[acetyl-CoA-carboxylase] ligase: birA (NCG89_07695).
  Biotinyl-5'-AMP => Holo-[carboxylase]. Biotinyl-5'-AMP + Apo-[carboxylase] <=> AMP + Holo-[carboxylase] (R05145, EC 6.3.4.15). Catalysed by BirA family transcriptional regulator, biotin operon repressor / biotin---[acetyl-CoA-carboxylase] ligase: birA.

This pathway is Biotin metabolism - Spongiibacter taiwanensis.
KEGG pathway staw00780
Class: Metabolism > Metabolism of cofactors and vitamins

Modules complete in this genome:
  Biotin biosynthesis, pimeloyl-ACP/CoA => biotin (M00123)
